Organism: Pisum sativum
Source: MapMan bin assignment (PLAZA 5.0)

Component (4):
Psat5g180360, Psat7g252680, Psat5g299000, Psat2g011080

Component ERdj3a (1):
Psat3g020280

Component (1):
Psat5g032160

MapMan bin: Protein homeostasis > protein quality control > ER Quality Control (ERQC) machinery > BiP chaperone system > ERdj3B-BiP-SDF2 chaperone complex
Identifier: 19.1.1.2.1
Parent bin: Protein homeostasis > protein quality control > ER Quality Control (ERQC) machinery > BiP chaperone system
Child terms with annotated genes: Protein homeostasis > protein quality control > ER Quality Control (ERQC) machinery > BiP chaperone system > ERdj3B-BiP-SDF2 chaperone complex > chaperone component BiP (4); Protein homeostasis > protein quality control > ER Quality Control (ERQC) machinery > BiP chaperone system > ERdj3B-BiP-SDF2 chaperone complex > co-chaperone component ERdj3a (1); Protein homeostasis > protein quality control > ER Quality Control (ERQC) machinery > BiP chaperone system > ERdj3B-BiP-SDF2 chaperone complex > component SDF2 (1)
